Gut microbiome atlas model msp_1278, a genome-scale metabolic model of unclassified Mediterranea (metagenomic species pangenome msp_1278): subsystems with one or two reactions
The model file names no subsystems; reactions are grouped by the subsystem or pathway that their identifiers have in BiGG, VMH, KEGG or MetaCyc, so a group may be only a fragment of its pathway.

(aminomethyl)phosphonate degradation
1. Pyrophosphate phosphohydrolase, EC 3.6.1.1
   H2O + PPi => 2 Phosphate + 2 H+  (cytosol)

nylon-6 oligomer degradation
1. N-(6-Aminohexanoyl)-6-aminohexanoate amidohydrolase, EC 3.5.1.46
   H2O + N-(6-Aminohexanoyl)-6-aminohexanoate <=> 2 Epsilcapramine  (cytosol)

pyruvate fermentation to acetate and lactate I
1. pyruvate:NAD+ 2-oxidoreductase (CoA-acetylating), EC 1.2.4.1, 1.8.1.4, 2.3.1.12, 1.2.1.51
   NAD + CoA + Pyruvate => NADH + CO2 + Acetyl-CoA  (cytosol)

Taurine and hypotaurine metabolism
1. Acetyl-CoA:orthophosphate acetyltransferase, EC 2.3.1.8
   Phosphate + Acetyl-CoA + H+ <=> CoA + Acetylphosphate  (cytosol)
2. ATP:acetate phosphotransferase, EC 2.7.2.1, 2.7.2.15
   ADP + Acetylphosphate => ATP + Acetate + H+  (cytosol)

superoxide radicals degradation
1. Superoxide:superoxide oxidoreductase, EC 1.15.1.1
   2 O2- => O2 + H2O2  (cytosol)

glucose and glucose-1-phosphate degradation
1. D-Glucose-1-phosphate phosphohydrolase, EC 3.1.3.10
   H2O + Glucose-1-phosphate => Phosphate + D-Glucose + H+  (cytosol)

D-Alanine metabolism
1. L-Alanine racemase, EC 5.1.1.1
   L-Alanine <=> D-Alanine  (cytosol)
2. D-AlanineD-Alanine ligase (ADP-forming), EC 6.3.2.4
   ATP + 2 D-Alanine => ADP + Phosphate + H+ + Ala-Ala  (cytosol)

superpathway of chorismate metabolism
1. GTP 7,8-8,9-dihydrolase, EC 3.5.4.16
   H2O + GTP => Formate + H+ + 7,8-Dihydroneopterin 3'-triphosphate  (cytosol)

S-methyl-5-thio-alpha-D-ribose 1-phosphate degradation II
1. O-Acetyl-L-homoserine acetate-lyase (adding methanethiol), EC 2.5.1.49, 4.2.99.10
   MTTL + O-Acetyl-L-homoserine => Acetate + L-Methionine + H+  (cytosol)

Phosphonate and phosphinate metabolism
1. (2-Aminoethyl)phosphonate:pyruvate aminotransferase, EC 2.6.1.37
   Pyruvate + Ciliatine <=> L-Alanine + Phosphonoacetaldehyde  (cytosol)
2. 2-Phosphonoacetaldehyde phosphonohydrolase, EC 3.11.1.1
   H2O + Phosphonoacetaldehyde => Phosphate + Acetaldehyde  (cytosol)

pentose phosphate pathway (oxidative branch) I
1. D-Glucose-6-phosphate:NADP+ 1-oxoreductase, EC 1.1.1.49
   NADP + D-glucose-6-phosphate <=> NADPH + H+ + 6-phospho-D-glucono-1-5-lactone  (cytosol)

sorbitol biosynthesis II
1. D-Glucose:D-fructose oxidoreductase, EC 1.1.99.28
   D-Glucose + D-Fructose => Gluconolactone + Sorbitol  (cytosol)

beta-alanine biosynthesis II
1. Propanoate:CoA ligase (AMP-forming), EC 6.2.1.17, 6.2.1.1
   ATP + CoA + H+ + Propionate => PPi + AMP + Propionyl-CoA  (cytosol)

glycerol degradation V
1. Phosphoenolpyruvate:glycerone phosphotransferase, EC 2.7.1.121
   Phosphoenolpyruvate + Glycerone => Pyruvate + Glycerone-phosphate  (cytosol)

choline-O-sulfate degradation
1. Choline sulfate sulfohydrolase, EC 3.1.6.6
   H2O + Choline sulfate => Sulfate + H+ + Choline  (cytosol)

Carbon fixation in photosynthetic organisms
1. D-Fructose 6-phosphate:D-glyceraldehyde-3-phosphate glycolaldehyde, EC 2.2.1.1
   D-fructose-6-phosphate + Glyceraldehyde3-phosphate <=> D-Xylulose5-phosphate + D-Erythrose4-phosphate  (cytosol)
2. Sedoheptulose 1,7-bisphosphate D-glyceraldehyde-3-phosphate-lyase, EC 4.1.2.13
   Sedoheptulose 1,7-bisphosphate <=> Glycerone-phosphate + D-Erythrose4-phosphate  (cytosol)

Tyrosine metabolism
1. 3-Fumarylpyruvate acylhydrolase, EC 3.7.1.5
   H2O + 3-Fumarylpyruvate => Pyruvate + H+ + Fumarate  (cytosol)
2. 4-Hydroxyphenylacetate:CoA ligase (AMP-forming), EC 6.2.1.30, 6.2.1.-
   ATP + CoA + H+ + 4-Hydroxyphenylacetate => PPi + AMP + 4-Hydroxyphenylacetyl-CoA  (cytosol)

Synthesis and degradation of ketone bodies
1. (S)-3-Hydroxy-3-methylglutaryl-CoA acetoacetate-lyase, EC 4.1.3.4
   HMG-CoA <=> Acetyl-CoA + Acetoacetate  (cytosol)

superpathway of (Kdo)2-lipid A biosynthesis
1. D-Arabinose-5-phosphate ketol-isomerase, EC 5.3.1.13
   D-Arabinose5-phosphate <=> D-Ribulose5-phosphate  (cytosol)

L-idonate degradation
1. D-Gluconate:NAD+ 5-oxidoreductase, EC 1.1.1.69
   NADH + H+ + 5-Dehydrogluconate => NAD + GLCN  (cytosol)
2. D-Gluconate:NADP+ 5-oxidoreductase, EC 1.1.1.69
   NADPH + H+ + 5-Dehydrogluconate => NADP + GLCN  (cytosol)

sedoheptulose bisphosphate bypass
1. ATP:Sedoheptulose 7-phosphate 1-phosphotransferase, EC 2.7.1.11
   ATP + Sedoheptulose7-phosphate => ADP + Sedoheptulose 1,7-bisphosphate  (cytosol)

L-lysine biosynthesis I
1. L-Aspartate-4-semialdehyde hydro-lyase (adding pyruvate and, EC 4.2.1.52
   Pyruvate + L-Aspartate4-semialdehyde => 2 H2O + H+ + Dihydrodipicolinate  (cytosol)

superpathway of pentose and pentitol degradation
1. D-Arabinonate hydro-lyase, EC 4.2.1.5
   D-Arabinonate => H2O + 2-Dehydro-3-deoxy-D-xylonate  (cytosol)

Biotin metabolism
1. 6-Carboxyhexanoyl-CoA:L-alanine C-carboxyhexanoyltransferase, EC 2.3.1.47
   L-Alanine + H+ + Pimeloyl-CoA => CoA + CO2 + 8-Amino-7-oxononanoate  (cytosol)

Lysine degradation
1. 4-Trimethylammoniobutanal:NAD+ 1-oxidoreductase, EC 1.2.1.3, 1.2.1.47
   H2O + NAD + 4-Trimethylammoniobutanal => NADH + 2 H+ + gamma-butyrobetaine  (cytosol)

enterobacterial common antigen biosynthesis
1. dTDP-4-amino-4,6-dideoxy-D-galactose:2-oxoglutarate aminotransferase, EC 2.6.1.59, 2.6.1.33
   2-Oxoglutarate + dTDP-4-amino-4,6-dideoxy-D-galactose => L-Glutamate + dTDP-4-oxo-6-deoxy-D-glucose  (cytosol)

lactose degradation II
1. 3-Ketolactose galactohydrolase, EC 3.2.1.23
   H2O + 3-Ketolactose => beta-D-Glucose + 3-Keto-beta-D-galactose  (cytosol)

Selenocompound metabolism
1. Selenocystathionine L-homocysteine-lyase (deaminating), EC 4.4.1.8
   H2O + Selenocystathionine => NH3 + Pyruvate + Selenohomocysteine  (cytosol)
2. Hydrogen selenide:NADP+ oxidoreductase, EC 1.8.1.-
   3 NADPH + 3 H+ + Selenite => 3 H2O + 3 NADP + Selenide  (cytosol)

Phenylpropanoid biosynthesis
1. beta-D-Glucosyl-2-coumarinate glucohydrolase, EC 3.2.1.21
   H2O + beta-D-Glucosyl-2-coumarinate => D-Glucose + 2-Coumarinate  (cytosol)
2. S-adenosyl-L-methionine:caffeoyl-CoA 3-O-methyltransferase, EC 2.1.1.104
   S-Adenosyl-L-methionine + 5-Hydroxyferuloyl-CoA <=> S-Adenosyl-homocysteine + H+ + Sinapoyl-CoA  (cytosol)

Chlorocyclohexane and chlorobenzene degradation
1. Chloroacetic acid halidohydrolase, EC 3.8.1.2, 3.8.1.3
   H2O + Chloroacetic acid <=> H+ + Cl- + Glycolate  (cytosol)

Xylene degradation
1. 2-Hydroxymuconate semialdehyde, EC 1.2.1.32
   H2O + NAD + 2-Hydroxy-5-methyl-cis,cis-muconic semialdehyde => NADH + 2 H+ + 2-Hydroxy-5-methyl-cis,cis-muconate  (cytosol)

Styrene degradation
1. AMID5, EC 3.5.1.4
   H2O + Acrylamide => NH3 + Acrylate  (cytosol)
2. phenylacetonitrile aminohydrolase, EC 3.5.5.1
   NH3 + PACT => 2 H2O + H+ + Benzyl cyanide  (cytosol)

acetyl-CoA fermentation to butanoate II
1. (S)-3-Hydroxybutanoyl-CoA:NADP+ oxidoreductase, EC 1.1.1.157
   NADPH + H+ + Acetoacetyl-CoA => NADP + 3-Hydroxybutanoyl-CoA  (cytosol)

Aminobenzoate degradation
1. Acylamide aminohydrolase, EC 3.5.1.4
   H2O + Benzamide => NH3 + Benzoate  (cytosol)
2. Nitrile aminohydrolase, EC 3.5.5.1
   2 H2O + Cyanobenzene <=> NH3 + Benzoate  (cytosol)

Butirosin and neomycin biosynthesis
1. FMNH2:NAD+ oxidoreductase, EC 1.5.1.29
   NADH + FMN + H+ => NAD + FMNH2  (cytosol)
2. FMNH2:NADP+ oxidoreductase, EC 1.5.1.29
   NADPH + FMN + H+ => NADP + FMNH2  (cytosol)

Limonene and pinene degradation
1. Aldehyde:NAD+ oxidoreductase, EC 1.2.1.3
   H2O + NAD + Perillaldehyde => NADH + 2 H+ + Perillic acid  (cytosol)

Biosynthesis of ansamycins
1. sedoheptulose-7-phosphate:D-glyceraldehyde-3-phosphate, EC 2.2.1.1
   ribose-5-phosphate + Aminofructose 6-phosphate => Sedoheptulose7-phosphate + Iminoerythrose 4-phosphate  (cytosol)

Biosynthesis of vancomycin group antibiotics
1. rxn04475, EC 2.6.1.103
   L-Tyrosine + 4-Hydroxybenzoylformate <=> p-hydroxyphenylpyruvate + L-4-Hydroxyphenylglycine  (cytosol)
2. rxn04483
   Pyridoxamine phosphate + 3,5-Dihydroxyphenylglyoxylate <=> Pyridoxal phosphate + 3,5-Dihydroxy-phenylglycine  (cytosol)

Bisphenol degradation
1. aryl-ester hydrolase, EC 3.1.1.2
   Acetate + Quinol => H2O + 4-Hydroxyphenylacetate  (cytosol)

Metabolism of xenobiotics by cytochrome P450
1. 1,2-Dihydronaphthalene-1,2-diol dehydrogenase, EC 1.3.1.20
   NADP + 1,2-Dihydronaphthalene-1,2-diol => NADPH + H+ + 1,2-Naphthalenediol  (cytosol)

colanic acid building blocks biosynthesis
1. rxn04865, EC 1.1.1.271
   GDP-4-dehydro-D-rhamnose <=> GDP-4-keto-6-L-deoxygalactose  (cytosol)

oxalate degradation II
1. formyl-CoA:oxalate CoA-transferase, EC 2.8.3.16
   Oxalate + Formyl-CoA <=> Formate + Oxalyl-CoA  (cytosol)

long-chain fatty acid activation
1. fatty-acid--CoA ligase (tetradecanoate), EC 6.2.1.3
   ATP + CoA + H+ + Myristic acid => PPi + AMP + Myristoyl-CoA  (cytosol)

N-Glycan biosynthesis
1. GDPmannose:dolichyl-phosphate O-beta-D-mannosyltransferase, EC 2.4.1.83
   GDP-mannose + Dolichyl phosphate <=> GDP + Dolichyl phosphate D-mannose  (cytosol)

S-adenosyl-L-methionine cycle I
1. S-(5-deoxy-D-ribos-5-yl)-L-homocysteine homocysteine-lyase, EC 4.4.1.21
   S-Ribosylhomocysteine => Homocysteine + 4-5-dihydroxy-2-3-pentanedione  (cytosol)

Fatty Acid Degradation
1. Rubredoxin:NAD+ oxidoreductase, EC 1.18.1.1, 1.18.1.4
   NAD + Reduced rubredoxin <=> NADH + H+ + Oxidized rubredoxin  (cytosol)

Ether lipid metabolism
1. Acetyl-CoA:1-alkyl-sn-glycero-3-phosphate 2-O-acetyltransferase, EC 2.3.1.51
   Acyl-CoA + 1-Alkyl-sn-glycero-3-phosphate => CoA + 2-Acyl-1-alkyl-sn-glycero-3-phosphate  (cytosol)

Glycosphingolipid biosynthesis - ganglio series
1. N-Acetyl-D-galactosaminyl-(N-acetylneuraminyl)-D-galactosyl-D-, EC 3.2.1.52
   H2O + GM2 => N-Acetyl-D-chondrosamine + GM3  (cytosol)

Penicillin and cephalosporin biosynthesis
1. Penicillin hydrolase, EC 3.5.2.6
   H2O + Penam => H+ + Penicilloic acid  (cytosol)

UREA CYCLE
1. rxn07456, EC 6.3.5.5
   2 ATP + NH3 + H2CO3 => 2 ADP + Phosphate + H+ + Carbamoylphosphate  (cytosol)

Biosynthesis of unsaturated fatty acids
1. rxn07573, EC 1.1.1.-
   NADPH + H+ + 3-Oxostearoyl-CoA => NADP + 3-Hydroxystearoyl-CoA  (cytosol)

Lipoic acid metabolism
1. octanoyl-[acp]:protein N6-octanoyltransferase, EC 2.3.1.181
   Octanoyl-ACP + Apoprotein => H+ + ACP + Protein N6-(octanoyl)lysine  (cytosol)

superpathway of fatty acid biosynthesis II (plant)
1. enoyl-[acyl-carrier-protein] reductase (NADH) (n-C16:0), EC 1.3.1.9
   NADH + H+ + (2E)-Hexadecenoyl-[acp] => NAD + Palmitoyl-ACP  (cytosol)

palmitate biosynthesis I (animals and fungi)
1. enoyl-[acyl-carrier-protein] reductase (NADPH) (n-C16:0), EC 1.3.1.10
   NADPH + H+ + (2E)-Hexadecenoyl-[acp] => NADP + Palmitoyl-ACP  (cytosol)

superpathway of branched chain amino acid biosynthesis
1. ketol-acid reductoisomerase (2-Acetolactate), EC 1.1.1.86
   NADPH + H+ + 2-Aceto-2-hydroxybutanoate => NADP + 2,3-Dihydroxy-3-methylvalerate  (cytosol)

spermine and spermidine degradation I
1. Spermidine acetyltransferase, EC 2.3.1.57
   Acetyl-CoA + Spermidine => CoA + H+ + N1-Acetylspermidine  (cytosol)

fructoselysine and psicoselysine degradation
1. rxn11510, EC 2.7.1.-
   ATP + fructoselysine => ADP + Fructoselysine 6-phosphate  (cytosol)

Flavone and flavonol biosynthesis
1. beta-D-glucuronoside glucuronosohydrolase, EC 3.2.1.31
   H2O + Luteolin 7-O-[beta-D-glucuronosyl-(1->2)-beta-D-glucuronide]-4'-O-beta-D- glucuronide => Glucuronate + Luteolin 7-O-beta-D-diglucuronide  (cytosol)

1,5-anhydrofructose degradation
1. 1,5-anhydro-D-mannitol:NADP+ oxidoreductase, EC 1.1.1.292
   NADPH + H+ + 1,5-Anhydro-D-fructose => NADP + 1,5-Anhydro-D-mannitol  (cytosol)

sulfide oxidation III (persulfide dioxygenase)
1. S-sulfanylglutathione:oxygen oxidoreductase, EC 1.13.11.18
   H2O + O2 + S-Sulfanylglutathione => GSH + Sulfite  (cytosol)

ketogluconate metabolism
1. 2-dehydro-L-idonate:NADP+ 5-oxidoreductase, EC 1.1.1.274
   NADP + L-Sorbosonate <=> NADPH + H+ + 2,5-diketo-D-gluconate  (cytosol)

ATP biosynthesis
1. ATP synthase (four protons for one ATP) (periplasm), EC 3.6.3.14, 7.1.2.2
   ADP [cytosol] + Phosphate [cytosol] + 4 H+ [extracellularC] => H2O [cytosol] + ATP [cytosol] + 3 H+ [cytosol]

L-leucine degradation I
1. 4-Methyl-2-oxopentanoate:NAD+ oxidoreductase, EC 1.2.1.25
   ADP + Phosphate + Isovaleryl-CoA => ATP + CoA + Isovaleric acid  (cytosol)